Organism: Lutimaribacter saemankumensis. Proteins placed by automatic annotation (unreviewed entries).

Sub-pathway: isopentenyl diphosphate from 1-deoxy-D-xylulose 5-phosphate
Step 1 of 6: 1-deoxy-D-xylulose-5-phosphate reductoisomerase (EC 1.1.1.267). Genes: dxr (SAMN05421850_11045, A0A1G8RYE0)
  2-C-methyl-D-erythritol 4-phosphate + NADP(+) = 1-deoxy-D-xylulose 5-phosphate + NADPH + H(+) [RHEA:13717]
Step 3 of 6: 4-(cytidine 5'-diphospho)-2-C-methyl-D-erythritol kinase (EC 2.7.1.148). Genes: ispE (SAMN05421850_10370, A0A1G8KW93)
  4-CDP-2-C-methyl-D-erythritol + ATP = 4-CDP-2-C-methyl-D-erythritol 2-phosphate + ADP + H(+) [RHEA:18437]
Step 4 of 6: 2-C-methyl-D-erythritol 2,4-cyclodiphosphate synthase (EC 4.6.1.12); 2-C-methyl-D-erythritol 4-phosphate cytidylyltransferase (EC 2.7.7.60). Genes: ispDF (SAMN05421850_101503, A0A1G8HH29)
  4-CDP-2-C-methyl-D-erythritol 2-phosphate = 2-C-methyl-D-erythritol 2,4-cyclic diphosphate + CMP [RHEA:23864]
  2-C-methyl-D-erythritol 4-phosphate + CTP + H(+) = 4-CDP-2-C-methyl-D-erythritol + diphosphate [RHEA:13429]
Step 5 of 6: (E)-4-hydroxy-3-methylbut-2-enyl-diphosphate synthase (flavodoxin) (EC 1.17.7.3). Genes: ispG (SAMN05421850_101424, A0A1G8HAD7)
  (2E)-4-hydroxy-3-methylbut-2-enyl diphosphate + oxidized [flavodoxin] + H2O + 2 H(+) = 2-C-methyl-D-erythritol 2,4-cyclic diphosphate + reduced [flavodoxin] [RHEA:43604]
Step 6 of 6: 4-hydroxy-3-methylbut-2-enyl diphosphate reductase (EC 1.17.7.4). Genes: ispH (SAMN05421850_106164, A0A1G8PBJ1)
  dimethylallyl diphosphate + 2 oxidized [2Fe-2S]-[ferredoxin] + H2O = (2E)-4-hydroxy-3-methylbut-2-enyl diphosphate + 2 reduced [2Fe-2S]-[ferredoxin] + 2 H(+) [RHEA:24825]
  isopentenyl diphosphate + 2 oxidized [2Fe-2S]-[ferredoxin] + H2O = (2E)-4-hydroxy-3-methylbut-2-enyl diphosphate + 2 reduced [2Fe-2S]-[ferredoxin] + 2 H(+) [RHEA:24488]

Pathway: isopentenyl diphosphate biosynthesis via DXP pathway (isoprenoid biosynthesis) in Lutimaribacter saemankumensis.
